7,8-dihydroneopterin triphosphate biosynthesis in Epilithonimonas zeae

Class: Cofactor biosynthesis. Proteins placed by automatic annotation (unreviewed entries).

Sub-pathway: 7,8-dihydroneopterin triphosphate from GTP
Step 1 of 1: GTP cyclohydrolase I (EC 3.5.4.16). Genes: folE (SAMN05444409_0128, A0A1N6DXF1)
  GTP + H2O = 7,8-dihydroneopterin 3'-triphosphate + formate + H(+) [RHEA:17473]
